A KEGG organism pathway
Organism: Borrelia turdi (Prokaryotes > Bacteria > Spirochaetota > Borreliella)
Genes are placed on KEGG's reference pathway by orthology. The organism may not use every step.
Only part of this genome's gene assignments is listed here.

[Reactions]
- Acetyl-CoA <=> Acetyl phosphate. Acetyl-CoA + Orthophosphate <=> CoA + Acetyl phosphate (R00230, EC 2.3.1.8). Catalysed by phosphate acetyltransferase: pta (QIA31_03450).

Name of this pathway: Carbon fixation pathways in prokaryotes - Borrelia turdi
KEGG pathway btud00720
Class: Metabolism > Energy metabolism

[Modules complete in this genome]
- Phosphate acetyltransferase-acetate kinase pathway, acetyl-CoA => acetate (M00579)
